A KEGG organism pathway
Organism: Pseudomonas mandelii (Prokaryotes > Bacteria > other Gammaproteobacteria > Pseudomonas)
The steps and any description are KEGG's general ones. This genome's genes are matched to them by orthology.

[Reaction sequence 1 (genes listed for only part of it)]
(1) Tetrahydrofolate <=> 5,10-Methylenetetrahydrofolate. 5,10-Methylenetetrahydrofolate + Glycine + H2O <=> Tetrahydrofolate + L-Serine (R00945, EC 2.1.2.1). Catalysed by glycine hydroxymethyltransferase: glyA1 (OU5_4308), glyA3 (OU5_3969).
(2) 5,10-Methylenetetrahydrofolate <=> 5,10-Methenyltetrahydrofolate. 5,10-Methylenetetrahydrofolate + NADP+ <=> 5,10-Methenyltetrahydrofolate + NADPH (R01220, EC 1.5.1.5). Catalysed by methylenetetrahydrofolate dehydrogenase (NADP+) / methenyltetrahydrofolate cyclohydrolase: folD (OU5_1278).
(3) 5,10-Methenyltetrahydrofolate <=> 10-Formyltetrahydrofolate. 5,10-Methenyltetrahydrofolate + H2O <=> 10-Formyltetrahydrofolate + H+ (R01655, EC 3.5.4.9). Catalysed by methylenetetrahydrofolate dehydrogenase (NADP+) / methenyltetrahydrofolate cyclohydrolase: folD.
(4) 10-Formyltetrahydrofolate <=> Tetrahydrofolate. Reaction R00943. No gene is listed for this step.

[Further reactions]
* 5-Methyltetrahydrofolate <=> Tetrahydrofolate. 5-Methyltetrahydrofolate + L-Homocysteine <=> Tetrahydrofolate + L-Methionine (R00946, EC 2.1.1.13). Catalysed by 5-methyltetrahydrofolate--homocysteine methyltransferase: OU5_0076.
* Tetrahydrofolate <=> 5,10-Methylenetetrahydrofolate. [Protein]-S8-aminomethyldihydrolipoyllysine + Tetrahydrofolate <=> Dihydrolipoylprotein + 5,10-Methylenetetrahydrofolate + Ammonia (R04125, EC 2.1.2.10). Catalysed by glycine cleavage system T protein (aminomethyltransferase): OU5_3729, OU5_4890.
* 5,10-Methylenetetrahydrofolate <=> Dihydrofolate. dUMP + 5,10-Methylenetetrahydrofolate <=> Dihydrofolate + dTMP (R02101, EC 2.1.1.45). Catalysed by thymidylate synthase: OU5_3792.
* Dihydrofolate <=> Tetrahydrofolate. Tetrahydrofolate + NAD+ <=> Dihydrofolate + NADH + H+ (R00936, EC 1.5.1.3). Catalysed by dihydrofolate reductase: OU5_3804; dihydromonapterin reductase / dihydrofolate reductase: OU5_2508.
* Dihydrofolate <=> Tetrahydrofolate. Tetrahydrofolate + NADP+ <=> Dihydrofolate + NADPH + H+ (R00939, EC 1.5.1.3). Catalysed by dihydrofolate reductase: OU5_3804; dihydromonapterin reductase / dihydrofolate reductase: OU5_2508.
* 5,10-Methylenetetrahydrofolate => 5-Methyltetrahydrofolate. 5-Methyltetrahydrofolate + NAD+ <=> 5,10-Methylenetetrahydrofolate + NADH + H+ (R07168, EC 1.5.1.54). Catalysed by methylenetetrahydrofolate reductase (NADH): metF (OU5_3896).
* 5,10-Methenyltetrahydrofolate => Folinic acid. Folinic acid <=> 5,10-Methenyltetrahydrofolate + H2O (R02300, EC 2.1.2.10). Catalysed by glycine cleavage system T protein (aminomethyltransferase): OU5_3729, OU5_4890.
* Folinic acid => 5,10-Methenyltetrahydrofolate. ATP + Folinic acid + H+ <=> ADP + Orthophosphate + 5,10-Methenyltetrahydrofolate (R02301, EC 6.3.3.2). Catalysed by 5-formyltetrahydrofolate cyclo-ligase: OU5_3719.
* 5,10-Methenyltetrahydrofolate => Tetrahydrofolate. 5'-Phosphoribosylglycinamide + 5,10-Methenyltetrahydrofolate + H2O <=> 5'-Phosphoribosyl-N-formylglycinamide + Tetrahydrofolate (R04326, EC 2.1.2.2). Catalysed by phosphoribosylglycinamide formyltransferase 1: OU5_5251.
* 10-Formyltetrahydrofolate => Tetrahydrofolate. 10-Formyltetrahydrofolate + H2O <=> Formate + Tetrahydrofolate (R00944, EC 3.5.1.10). Catalysed by formyltetrahydrofolate deformylase: OU5_4848, OU5_3975.
* 10-Formyltetrahydrofolate => Tetrahydrofolate. L-Methionyl-tRNA + 10-Formyltetrahydrofolate <=> Tetrahydrofolate + N-Formylmethionyl-tRNA (R03940, EC 2.1.2.9). Catalysed by methionyl-tRNA formyltransferase: fmt (OU5_3432).
* 10-Formyltetrahydrofolate <=> Tetrahydrofolate. 10-Formyltetrahydrofolate + 5'-Phosphoribosylglycinamide <=> Tetrahydrofolate + 5'-Phosphoribosyl-N-formylglycinamide (R04325, EC 2.1.2.2). Catalysed by phosphoribosylglycinamide formyltransferase 1: OU5_5251.
* 10-Formyltetrahydrofolate <=> Tetrahydrofolate. 10-Formyltetrahydrofolate + 1-(5'-Phosphoribosyl)-5-amino-4-imidazolecarboxamide <=> Tetrahydrofolate + 1-(5'-Phosphoribosyl)-5-formamido-4-imidazolecarboxamide (R04560, EC 2.1.2.3). Catalysed by phosphoribosylaminoimidazolecarboxamide formyltransferase / IMP cyclohydrolase: purH (OU5_2839).
* Folate => Tetrahydrofolate. Tetrahydrofolate + 2 NAD+ <=> Folate + 2 NADH + 2 H+ (R00937, EC 1.5.1.3). Catalysed by dihydrofolate reductase: OU5_3804.
* Folate => Tetrahydrofolate. Tetrahydrofolate + 2 NADP+ <=> Folate + 2 NADPH + 2 H+ (R00940, EC 1.5.1.3). Catalysed by dihydrofolate reductase: OU5_3804.
* Folate <=> Dihydrofolate. Dihydrofolate + NAD+ <=> Folate + NADH + H+ (R02235, EC 1.5.1.3). Catalysed by dihydrofolate reductase: OU5_3804.
* Folate <=> Dihydrofolate. Dihydrofolate + NADP+ <=> Folate + NADPH + H+ (R02236, EC 1.5.1.3). Catalysed by dihydrofolate reductase: OU5_3804.

The pathway described above: One carbon pool by folate - Pseudomonas mandelii
KEGG pathway pman00670
Class: Metabolism > Metabolism of cofactors and vitamins

[Modules complete in this genome]
* Tetrahydrofolate biosynthesis, GTP => THF (M00126)
* Cysteine biosynthesis, homocysteine + serine => cysteine (M00338)
* Betaine biosynthesis, choline => betaine (M00555)
* Glycine cleavage system (M00621)
